Predicted complex CLEC3B-RINL-RIPPLY3-TIFA
Organism: Homo sapiens
Complex Portal accession: CPX-22461

Components:
- CLEC3B (Tetranectin, UniProt P05452)
- RIPPLY3 (Protein ripply3, UniProt P57055)
- RINL (Ras and Rab interactor-like protein, UniProt Q6ZS11)
- TIFA (TRAF-interacting protein with FHA domain-containing protein A, UniProt Q96CG3)

hu.MAP: huMAP3_04466.1
Evidence: machine learning method evidence used in automatic assertion (ECO:0008004)